Organism: Hydrocarboniphaga daqingensis. Proteins placed by automatic annotation (unreviewed entries).

Sub-pathway: AMP from ADP
Step 1 of 1: adenylate kinase (EC 2.7.4.3). Genes: acsA (SAMN04488068_1576, A0A1M5N122), adk (SAMN04488068_1752, A0A1M5NBN1)
  AMP + ATP = 2 ADP [RHEA:12973]

Pathway: AMP biosynthesis via salvage pathway (purine metabolism) in Hydrocarboniphaga daqingensis.
